Organism: Brassica napus
Source: MapMan bin assignment (PLAZA 5.0)

Genes assigned to this bin (2):
- A05p28480
- C05p43940

MapMan bin: Chromatin organisation > DNA methylation > RNA-directed DNA methylation (RdDM) pathway > ribonuclease (RTL2)
Identifier: 12.5.1.12
Parent bin: Chromatin organisation > DNA methylation > RNA-directed DNA methylation (RdDM) pathway
